One subsystem of 2598458.3 (emmamglass/ProbioticsAndWomensHealth), a genome-scale metabolic model of Cohnella cholangitidis: 31 reactions and 12 genes.
The model file names no subsystems; reactions are grouped by the subsystem or pathway that their identifiers have in BiGG, VMH, KEGG or MetaCyc, so a group may be only a fragment of its pathway.
Identifiers like btk:BT9727_0165 are KEGG genes, often of other species, which seem to stand in for this genome's matching genes.

1. Trichloroethanol:NAD+ oxidoreductase, EC 1.1.1.1
   Chloral hydrate + NADH + H+ ⇌ Trichloroethanol + H2O + NAD  (cytosol)
   Genes: btk:BT9727_0165 or bxe:Bxe_C1266 or mdx:BTO20_12475 or lca:LSEI_2787

2. glutathione-S-transferase, EC 2.5.1.18
   GSH + 2,3-Epoxyaflatoxin B1 ⇌ Aflatoxin B1exo-8,9-epoxide-GSH  (cytosol)
   Genes: thi:THI_2919 or bbt:BBta_6889 or hsi:BOX17_13615

3. 1,1-Dichloroethylene-Epoxide:Glutathione S-(Chloroepoxyethyl)Transferase [2-(S-Glutathionyl)Acetyl-Chloride-Forming], EC 2.5.1.18
   2,2-Dichlorooxirane + GSH ⇌ 2-(S-Glutathionyl)acetyl chloride + H+ + Cl-  (cytosol)
   Genes: thi:THI_2919 or bbt:BBta_6889 or hsi:BOX17_13615

4. Trichloroethene:Glutathione S-(1,2-Dichlorovinyl)Transferase, EC 2.5.1.18
   TCE + GSH ⇌ DCVG + H+ + Cl-  (cytosol)
   Genes: thi:THI_2919 or bbt:BBta_6889 or hsi:BOX17_13615

5. 2-(S-Glutathionyl)Acetyl-Chloride:Glutathione 2-(S-Glutathionyl)Acetyltransferase, EC 2.5.1.18
   GSH + 2-(S-Glutathionyl)acetyl chloride ⇌ 2-(S-Glutathionyl)acetyl glutathione + H+ + Cl-  (cytosol)
   Genes: thi:THI_2919 or bbt:BBta_6889 or hsi:BOX17_13615

6. Chloroacetyl-Chloride:Glutathione S-Chloroacetyltransferase, EC 2.5.1.18
   Chloroacetyl chloride + GSH ⇌ S-(2-Chloroacetyl)glutathione + H+ + Cl-  (cytosol)
   Genes: thi:THI_2919 or bbt:BBta_6889 or hsi:BOX17_13615

7. 1-Nitro-5-Hydroxy-6-Glutathionyl-5,6-Dihydronaphthalene Glutathione-Lyase (Epoxide-Forming), EC 2.5.1.18
   1-Nitronaphthalene-5,6-oxide + GSH ⇌ 1-Nitro-5-hydroxy-6-glutathionyl-5,6-dihydronaphthalene  (cytosol)
   Genes: thi:THI_2919 or bbt:BBta_6889 or hsi:BOX17_13615

8. 1-Nitro-7-Hydroxy-8-Glutathionyl-7,8-Dihydronaphthalene Glutathione-Lyase (Epoxide-Forming), EC 2.5.1.18
   1-Nitronaphthalene-7,8-oxide + GSH ⇌ 1-Nitro-7-hydroxy-8-glutathionyl-7,8-dihydronaphthalene  (cytosol)
   Genes: thi:THI_2919 or bbt:BBta_6889 or hsi:BOX17_13615

9. 2,3-Dihydro-2-S-Glutathionyl-3-Hydroxy Bromobenzene Glutathione-Lyase (Epoxide-Forming), EC 2.5.1.18
   Bromobenzene-2,3-oxide + GSH ⇌ 2,3-Dihydro-2-S-glutathionyl-3-hydroxy bromobenzene  (cytosol)
   Genes: thi:THI_2919 or bbt:BBta_6889 or hsi:BOX17_13615

10. (1S)-Hydroxy-(2S)-Glutathionyl-1,2-Dihydronaphthalene Glutathione-Lyase (Epoxide-Forming), EC 2.5.1.18
   (1S,2R)-Naphthalene epoxide + GSH ⇌ (1S)-Hydroxy-(2S)-glutathionyl-1,2-dihydronaphthalene  (cytosol)
   Genes: thi:THI_2919 or bbt:BBta_6889 or hsi:BOX17_13615

11. S-(2,2-Dichloro-1-Hydroxy)Ethyl-Glutathione 2,2-Dichloroacetaldehyde-Lyase (Glutathione-Forming), EC 2.5.1.18
   2,2-Dichloroacetaldehyde + GSH ⇌ S-(2,2-Dichloro-1-hydroxy)ethyl glutathione  (cytosol)
   Genes: thi:THI_2919 or bbt:BBta_6889 or hsi:BOX17_13615

12. 4,5-Dihydro-4-Hydroxy-5-S-Glutathionyl-Benzo[A]Pyrene Glutathione-Lyase (Epoxide-Forming), EC 2.5.1.18
   Benzo[a]pyrene-4,5-oxide + GSH ⇌ 4,5-Dihydro-4-hydroxy-5-S-glutathionyl-benzo[a]pyrene  (cytosol)
   Genes: thi:THI_2919 or bbt:BBta_6889 or hsi:BOX17_13615

13. 2-Bromoacetaldehyde:Glutathione S-(Formylmethyl)Transferase, EC 2.5.1.18
   2-Bromoacetaldehyde + GSH ⇌ HBr + S-(Formylmethyl)glutathione + H+  (cytosol)
   Genes: thi:THI_2919 or bbt:BBta_6889 or hsi:BOX17_13615

14. 1,2-Dibromoethane:Glutathione Ethylenetransferase, EC 2.5.1.18
   1,2-Dibromoethane + GSH ⇌ Glutathione episulfonium ion + H+ + 2 HBr  (cytosol)
   Genes: thi:THI_2919 or bbt:BBta_6889 or hsi:BOX17_13615

15. (1R)-Glutathionyl-(2R)-Hydroxy-1,2-Dihydronaphthalene Glutathione-Lyase (Epoxide-Forming), EC 2.5.1.18
   GSH + (1S,2R)-Naphthalene epoxide ⇌ (1R)-Glutathionyl-(2R)-hydroxy-1,2-dihydronaphthalene  (cytosol)
   Genes: thi:THI_2919 or bbt:BBta_6889 or hsi:BOX17_13615

16. 3,4-Dihydro-3-Hydroxy-4-S-Glutathionyl Bromobenzene Glutathione-Lyase (Epoxide-Forming), EC 2.5.1.18
   Bromobenzene-3,4-oxide + GSH ⇌ 3,4-Dihydro-3-hydroxy-4-S-glutathionyl bromobenzene  (cytosol)
   Genes: thi:THI_2919 or bbt:BBta_6889 or hsi:BOX17_13615

17. 1-Nitro-5-Glutathionyl-6-Hydroxy-5,6-Dihydronaphthalene Glutathione-Lyase (Epoxide-Forming), EC 2.5.1.18
   GSH + 1-Nitronaphthalene-5,6-oxide ⇌ 1-Nitro-5-glutathionyl-6-hydroxy-5,6-dihydronaphthalene  (cytosol)
   Genes: thi:THI_2919 or bbt:BBta_6889 or hsi:BOX17_13615

18. (1R)-Hydroxy-(2R)-Glutathionyl-1,2-Dihydronaphthalene Glutathione-Lyase (Epoxide-Forming), EC 2.5.1.18
   (1R,2S)-Naphthalene epoxide + GSH ⇌ (1R)-Hydroxy-(2R)-glutathionyl-1,2-dihydronaphthalene  (cytosol)
   Genes: thi:THI_2919 or bbt:BBta_6889 or hsi:BOX17_13615

19. 1-Nitro-7-Glutathionyl-8-Hydroxy-7,8-Dihydronaphthalene Glutathione-Lyase (Epoxide-Forming), EC 2.5.1.18
   GSH + 1-Nitronaphthalene-7,8-oxide ⇌ 1-Nitro-7-glutathionyl-8-hydroxy-7,8-dihydronaphthalene  (cytosol)
   Genes: thi:THI_2919 or bbt:BBta_6889 or hsi:BOX17_13615

20. carbonyl reductase, EC 1.1.1.146, 1.1.1.184, 1.3.1.20
   NNK (carcinogen) + NADPH + H+ ⇌ 4-(Methylnitrosamino)-1-(3-pyridyl)-1-butanol + NADP  (cytosol)
   Genes: ccro:CMC5_043940

21. bromobenzene-3,4-oxide hydrolase, EC 3.3.2.9
   H2O + Bromobenzene-3,4-oxide ⇌ Bromobenzene-3,4-dihydrodiol  (cytosol)
   Genes: fra:Francci3_2199 or fal:FRAAL1691 or spib:G8759_29790

22. (1R,2S)-naphthalene 1,2-oxide hydrolase, EC 3.3.2.9
   H2O + (1R,2S)-Naphthalene epoxide ⇌ trans-1,2-Dihydronaphthalene-1,2-diol  (cytosol)
   Genes: fra:Francci3_2199 or fal:FRAAL1691 or spib:G8759_29790

23. epoxide hydrolase, EC 3.3.2.9
   H2O + 2,3-Epoxyaflatoxin B1 ⇌ Aflatoxin B1 diol  (cytosol)
   Genes: fra:Francci3_2199 or fal:FRAAL1691 or spib:G8759_29790

24. microsomal epoxide hydrolase, EC 3.3.2.9
   1a,11b-Dihydro-4,9-dimethylbenz[a]anthra[3,4-b]oxirene + H2O ⇌ trans-3,4-Dihydro-3,4-dihydroxy-7,12-dimethylbenz[a]anthracene  (cytosol)
   Genes: fra:Francci3_2199 or fal:FRAAL1691 or spib:G8759_29790

25. (1S,2R)-naphthalene 1,2-oxide hydrolase, EC 3.3.2.9
   H2O + (1S,2R)-Naphthalene epoxide ⇌ 1,2-Dihydronaphthalene-1,2-diol  (cytosol)
   Genes: fra:Francci3_2199 or fal:FRAAL1691 or spib:G8759_29790

26. 1,2-Dihydronaphthalene-1,2-diol dehydrogenase, EC 1.3.1.20
   NADP + 1,2-Dihydronaphthalene-1,2-diol → 1,2-Naphthalenediol + NADPH + H+  (cytosol)
   Genes: pkb:B4V02_20495

27. benzo[a]pyrene-7,8-oxide hydrolase, EC 3.3.2.9
   Benzo[a]pyrene-7,8-oxide + H2O ⇌ Benzo[a]pyrene-cis-7,8-dihydrodiol  (cytosol)
   Genes: fra:Francci3_2199 or fal:FRAAL1691 or spib:G8759_29790

28. 7,8-dihydro-7-hydroxy-8-S-glutathionyl-benzo[a]pyrene hydrolase, EC 2.5.1.18
   Benzo[a]pyrene-cis-7,8-dihydrodiol + GSH ⇌ 7,8-Dihydro-7-hydroxy-8-S-glutathionyl-benzo[a]pyrene + H2O  (cytosol)
   Genes: thi:THI_2919 or bbt:BBta_6889 or hsi:BOX17_13615

29. 1-nitronaphthalene-5,6-oxide hydrolase, EC 3.3.2.9
   H2O + 1-Nitronaphthalene-5,6-oxide ⇌ 1,2-Dihydro-5-nitro-1,2-naphthalenediol  (cytosol)
   Genes: fra:Francci3_2199 or fal:FRAAL1691 or spib:G8759_29790

30. microsomal epoxide hydrolase, EC 3.3.2.9
   7,12-Dimethylbenz[a]anthracene 5,6-oxide + H2O ⇌ trans-5,6-Dihydro-5,6-dihydroxy-7,12-dimethylbenz[a]anthracene  (cytosol)
   Genes: fra:Francci3_2199 or fal:FRAAL1691 or spib:G8759_29790

31. bromobenzene-2,3-oxide hydrolase, EC 3.3.2.9
   H2O + Bromobenzene-2,3-oxide ⇌ Bromobenzene-2,3-dihydrodiol  (cytosol)
   Genes: fra:Francci3_2199 or fal:FRAAL1691 or spib:G8759_29790

Subsystem: Metabolism of xenobiotics by cytochrome P450